L-methionine biosynthesis via de novo pathway in Cystoisospora suis

Class: Amino-acid biosynthesis. Proteins placed by automatic annotation (unreviewed entries).

Sub-pathway: L-homoserine from L-aspartate
Step 1 of 3: aspartate kinase (EC 2.7.2.4). Genes: CSUI_007493 (A0A2C6KQQ0)
  L-aspartate + ATP = 4-phospho-L-aspartate + ADP [RHEA:23776]
